MapMan bin: Clade-specific metabolism > Brassicaceae > glucosinolate biosynthesis > aliphatic core structure > aldoxime oxidase
Species: Arabidopsis thaliana
Database: MapMan bin assignment (PLAZA 5.0)
Identifier: 30.1.1.5.2
Parent bin: Clade-specific metabolism > Brassicaceae > glucosinolate biosynthesis > aliphatic core structure

Genes assigned to this bin (1):
- CYP83A1 (cytochrome P450, family 83, subfamily A, polypeptide 1)
